Organism: Lutibacter oricola. Proteins placed by automatic annotation (unreviewed entries).

Member: beta-ketoacyl-[acyl-carrier-protein] synthase III (EC 2.3.1.180). Genes: fabH (SAMN05444411_103181, A0A1H2ZAY6), fabH (SAMN05444411_10893, A0A1H3DX40)
  malonyl-[ACP] + acetyl-CoA + H(+) = 3-oxobutanoyl-[ACP] + CO2 + CoA [RHEA:12080]
Member: 3-oxoacyl-[acyl-carrier-protein] reductase (EC 1.1.1.100). Genes: SAMN05444411_102518 (A0A1H2XN15)
  a (3R)-hydroxyacyl-[ACP] + NADP(+) = a 3-oxoacyl-[ACP] + NADPH + H(+) [RHEA:17397]
Member: beta-ketoacyl-[acyl-carrier-protein] synthase I (EC 2.3.1.41); beta-ketoacyl-[acyl-carrier-protein] synthase II (EC 2.3.1.179). Genes: SAMN05444411_10712 (A0A1H3D0H1)
  a fatty acyl-[ACP] + malonyl-[ACP] + H(+) = a 3-oxoacyl-[ACP] + holo-[ACP] + CO2 [RHEA:22836]
  (9Z)-hexadecenoyl-[ACP] + malonyl-[ACP] + H(+) = 3-oxo-(11Z)-octadecenoyl-[ACP] + holo-[ACP] + CO2 [RHEA:55040]
Other members. Genes: acpP (SAMN05444411_10711, A0A1H3CZC5), SAMN05444411_10894 (A0A1H3DWE9)

Pathway: fatty acid biosynthesis (lipid metabolism) in Lutibacter oricola.
